MapMan bin: Vesicle trafficking > SNARE target membrane recognition and fusion complexes > Qc-type SNARE components > SYP6 group protein
Species: Ostreococcus lucimarinus
Database: MapMan bin assignment (Mercator4 X4, Ensembl Plants 39)
Identifier: 22.8.4.2
Parent bin: Vesicle trafficking > SNARE target membrane recognition and fusion complexes > Qc-type SNARE components

Genes assigned to this bin (1):
- OSTLU_34654 (predicted protein)
